Organism: Ananas comosus
Source: PineappleCyc enzyme list, placed on PMN pathways by enzyme name (computationally predicted pathway/genome database)

Reaction steps:
1. (3S)-2,3-epoxy-2,3-dihydrosqualene => lupeol (EC 5.4.99.41)
   enzyme: lupeol synthase, encoded by Aco007483

Genes (1): Aco007483

The pathway described above is: lupeol biosynthesis

Identifier: PWY-112
Pathway class: Triterpenoid Biosynthesis
Evidence in the reference record: experimental
References: PMID 10930257, 9883589

Summary (from the reference record of this pathway):
General Information: Thousands of nonsteroidal triterpenes have been identified and, in spite of their elusive functions, the ubiquity of these compounds among higher plants implies that they are essential. Lupeol is a pentacyclic triterpene present in plants but not fungi and animals. Lupeol displays anti-inflammatory properties when administered to rats, yet, unlike other non-steroidal anti-inflammatory drugs, had no antinociceptive, anti-pyretic and ulcerogenic actions [PMID 11378285]. Lupeol was also reported to be involved in apoptosis [PMID 14719056]. Key Notes on the Enzymes: Lupeol is synthesized by oxidosqualene cyclases from oxidosqualene. These enzymes catalyze the cyclization, rearrangement and deprotonation of oxidosqualene to simultaneously form a variety of triterpene compounds in varying amounts. The first lupeol synthase identified from Arabidopsis thaliana was thus shown to catalyze the formation of -not only- lupeol but lupan-3β,20-diol, β-amyrin, germanicol, taraxasterol and Ψ-taraxasterol [PMID 10930257].
